miR-199-3p/3129 (seed CAGUAGU)
Pan troglodytes, TargetScanHuman 8.0

Members: ptr-miR-199a-3p ACAGUAGUCUGCACAUUGGUUA; ptr-miR-199b ACAGUAGUCUGCACAUUGGUUA; ptr-miR-3129 GCAGUAGUGUAGAGAUUGGU

Method: default predictions from seed matches in 3' UTRs; a lower score predicts stronger repression; sites lie in this species' sequence aligned to the human 3' UTR, and genes are matched by the human symbol

Cumulative weighted context++ score -0.4 or lower (90):
ADAMTS3 ADAMTSL3 AK4 ARL15 BCAR3 C9orf40 CBLB CD151 CD2AP CDK17 CDK7 CELSR2 CEP85L CFL2 CHRM3 CISD2 CNEP1R1 CNIH2 CNOT7 COL4A5 COPS2 CREBZF CSRP2 CXCL11 CYB5R4
DEPDC1B DPF3 EMC7 ERBB4 ESRP1 FAM199X FGF7 FUBP1 FXR1 G3BP2 GAN GCNT2 GNA12 GNPTAB GREM1 GRK3 ID4 ITGB8 ITPK1 KDM6A KIAA0319L KLHL3 KTN1 LCOR LLGL2
LPAR4 MAP3K4 MCFD2 MEDAG NLK NOVA1 PAK4 PAWR PHYHIPL PIGB PIK3CB PLEKHA3 PNRC1 PON2 PPP2R2A PPP2R5E QKI RAP2A RNF14 RNGTT RORB SAMD12 SCD SDC2 SEC16B
SERPINE2 SINHCAF SLC39A10 SLC49A4 SNN SOWAHC TFAM TMEM106B TMSB4X TSPAN3 UBE2W UPRT VAMP3 ZBTB18 ZHX1

Score from -0.4 to -0.2 (184):
BEND7, MOGS, C20orf194, PAQR3, TACC2, ZHX2, DLX2, CXXC5, PTAR1, CDK5R1, KDM3A, ABCA1, CHP1, AP3B1, DLL4, ANKRD44, HHIPL1, STRIP2, NEDD4, ACER2, MFSD6, ATF7IP, ACVR2A, MDGA2, ADRB1,
WAPL, ARID4B, PDE8A, KCTD16, MVB12B, MED12L, DTNA, TMEM62, ENOX2, CALD1, DDHD1, LIN54, PPP4R2, UXS1, CELF1, ITGA3, IL13RA1, CITED2, NET1, C9orf72, SLC38A1, CABLES1, ITGA1, DDIT4, CPEB4,
SLC20A2, MEIS2, AREL1, PRKCE, EGR1, MET, ADAM10, C2orf49, CTNNA2, PDGFRA, PALD1, ANKRD17, ZKSCAN1, LIN28B, IFFO2, PSD2, TAOK1, PTPRZ1, CCDC88A, SEMA3A, IQGAP2, SRR, FLRT3, CALU, SECISBP2L,
MMP24, ACVR1C, TUBGCP3, CAD, ZNF217, GOLGA4, TAB2, TGIF2, CMIP, PLEKHH1, PXN, KDM5A, EDEM3, YWHAZ, EXOC6B, STK11, ALX4, RBM47, FBXO28, SLC33A1, RABEP1, LRRC1, MAP3K5, CHSY3, IPPK,
RPAP3, TXLNG, ZEB1, RAPGEF4, AC073610.5, NACC2, YAP1, PLAG1, STIM2, FRY, PHF6, FOS, RB1, MBNL1, YWHAG, PDE7A, TANC1, FOXQ1, HIPK3, IKZF4, SMOC1, ITGA6, DUSP5, WHAMM, MAGT1,
DNMT3A, ME1, HACE1, ZBTB43, NRIP1, TRA2B, PLCB1, SUMO3, CCDC85C, CBLL1, PVRL3, RUNX1, ATAD1, STC2, RABGAP1, MAPK8, BRWD3, LOC468188, RFX3, ST8SIA4, WNT9A, MARS2, CYRIB, PPM1B, MTOR,
CHAD, GPBP1L1, PTPRU, ARHGEF3, CRIM1, SLITRK6, YWHAE, APLP2, SP1, UCK2, FGF16, KATNBL1, NID2, PDE7B, PDE4B, PHLPP2, FN1, TMEM170A, C1H1orf21, AEBP2, CD44, DCBLD2, PEG10, PDS5A, NUTF2,
PTPN3, KLF13, CELF2, PCGF5, TNIK, NFIA, FAM180A, TMEM184C, WDR47

Score weaker than -0.2, or not scored (194):
ABHD4, ABL2, ACVR2B, ADARB1, ADD3, ANKRD13C, ANKRD52, ARHGAP20, ARHGEF12, ARHGEF2, ARMC8, ASB14, ASTN1, ATAD2B, ATF6, ATP1B4, ATRX, ATXN7L1, B3GAT2, BAZ2A, BBX, BTN3A2, C6orf62, C8orf44-SGK3, CAV2,
CC2D1B, CDC42EP3, CDC42SE1, CECR2, CELF5, CHMP5, COL12A1, COL19A1, CREBRF, CSNK1A1, DAZAP1, DDI2, DDR2, DIO2, DSTYK, EBF1, EHD3, ELAVL2, EMC1, EML4, EPAS1, EPG5, ETNK1, F9, FAM53B,
FAT3, FBXW11, FGF2, FIGN, FOXP1, FRMD4B, FUT9, GFPT2, GGNBP2, GNAS, GOLIM4, GREB1L, HIC2, HNMT, HOXA9, IGF1, INO80D, IREB2, ITGA8, ITPKC, KAL1, KCMF1, KDM4B, KLF12, KLF7,
KMT2A, KPNB1, LEPROTL1, LMAN2, LONRF3, LOX, LRP2, LZTS3, MAP3K2, MAPRE1, MECP2, MEF2C, MFN1, MKRN1, MLLT6, MMAB, MMP16, MON2, MSH6, MYO10, MYO5A, MYO5B, NAA25, NACC1, NAP1L1,
NAV3, NCOA1, NDE1, NDUFB9, NOL7, NR6A1, NRD1, NRF1, NUFIP2, NUP155, OXSR1, PCBP4, PCDH17, PEX13, PGRMC2, PHPT1, PLCE1, PLPP3, PLXDC2, POU2F1, PPARGC1B, PPP1R9A, PRDM16, PTPRF, PTPRG,
PURA, PURG, RAPH1, RCOR1, REPS2, RFX7, RNF152, RNF216, RORA, RP1-170O19.20, RP11-644F5.10, RREB1, RUNDC1, SBNO1, SCAI, SCUBE3, SESN3, SETD6, SGK3, SH3GLB1, SH3PXD2A, SIK2, SLC23A2, SLC30A1, SLC45A4,
SLC7A1, SLC7A11, SMARCC2, SOX5, SP6, STIMATE, STX11, SUZ12, SYPL1, TAB3, TACC1, TBC1D4, TEAD1, THRA, THRB, TIA1, TLE2, TMED5, TMEM200B, TMEM33, TMEM87A, TPPP, TRIM13, TRIM71, TSPAN14,
TULP4, TWIST1, UBE2H, UBE2J1, UBE2R2, USP37, USP6, USP9X, VANGL1, VGLL4, VLDLR, WNK1, ZBTB10, ZBTB20, ZBTB4, ZNF200, ZNF703, ZNF710, ZNF740
